# K4CWJ2
Organism: Solanum lycopersicum

Ligands in cell-cell communication lists:
K4C250: listed by PlantPhoneDB; from orthologs